Flavobacterium_sp_S1_bc01_testmultiplegenomes (TheMEMOLab/SalmonMicrobialGenomeAtlas_SMGA): Thiamine metabolism
Organism: Flavobacterium sp. S1
9 reactions and 7 genes.
The model file names no subsystems; reactions are grouped by the subsystem or pathway that their identifiers have in BiGG, VMH, KEGG or MetaCyc, so a group may be only a fragment of its pathway.

1. ATP thiamine diphosphotransferase (R_rxn00440), EC 2.7.6.2
   ATP + Thiamin → H+ + Thiamine diphosphate + AMP  (cytosol)
   Genes: Flavobacterium_sp._S1_bc01__testmultiplegenomes.RAST.CDS.366

2. ATP 4 amino 5 hydroxymethyl 2 methylpyrimidine 5 phosphotransferase (R_rxn02484), EC 2.7.1.49
   ATP + 4-Amino-5-hydroxymethyl-2-methylpyrimidine → H+ + ADP + 4-Amino-2-methyl-5-phosphomethylpyrimidine  (cytosol)
   Genes: Flavobacterium_sp._S1_bc01__testmultiplegenomes.RAST.CDS.1896

3. ATP 4 amino 2 methyl 5 phosphomethylpyrimidine phosphotransferase (R_rxn03108), EC 2.7.4.7
   ATP + H+ + 4-Amino-2-methyl-5-phosphomethylpyrimidine → ADP + 2-Methyl-4-amino-5-hydroxymethylpyrimidine diphosphate  (cytosol)
   Genes: Flavobacterium_sp._S1_bc01__testmultiplegenomes.RAST.CDS.1896

4. 2 methyl 4 amino 5 hydroxymethylpyrimidine diphosphate 4 methyl 5 2 phosphoethyl thiazole 2 methyl 4 aminopyridine 5 methenyltransferase (R_rxn02305), EC 2.5.1.3
   4-Methyl-5-(2-phosphoethyl)-thiazole + 2-Methyl-4-amino-5-hydroxymethylpyrimidine diphosphate → Diphosphate + Thiamin monophosphate  (cytosol)
   Genes: Flavobacterium_sp._S1_bc01__testmultiplegenomes.RAST.CDS.1895

5. ATP thiamin phosphate phosphotransferase (R_rxn00438), EC 2.7.4.16
   ATP + H+ + Thiamin monophosphate → ADP + Thiamine diphosphate  (cytosol)
   Genes: Flavobacterium_sp._S1_bc01__testmultiplegenomes.RAST.CDS.1697

6. thiamine phosphate diphosphorylase (R_rxn23042), EC 2.5.1.3
   2 H+ + 2-Methyl-4-amino-5-hydroxymethylpyrimidine diphosphate + 2-(2-Carboxy-4-methylthiazol-5-yl)ethyl phosphate → Diphosphate + CO2 + Thiamin monophosphate  (cytosol)
   Genes: Flavobacterium_sp._S1_bc01__testmultiplegenomes.RAST.CDS.1895

7. thiC gene name (R_rxn20643), EC 4.1.99.17
   S-Adenosyl-L-methionine + 5-amino-1-(5-phospho-D-ribosyl)imidazole ⇌ H+ + L-Methionine + Formate + 4-Amino-2-methyl-5-phosphomethylpyrimidine + 5'-Deoxyadenosine + Carbon monoxide  (cytosol)
   Genes: Flavobacterium_sp._S1_bc01__testmultiplegenomes.RAST.CDS.1898

8. 1 Deoxy D xylulose 5 phosphate pyruvate lyase carboxylating (R_rxn03909), EC 2.2.1.7
   H+ + Pyruvate + Glyceraldehyde 3-phosphate → CO2 + 1-deoxy-D-xylulose 5-phosphate  (cytosol)
   Genes: Flavobacterium_sp._S1_bc01__testmultiplegenomes.RAST.CDS.1848

9. 2 2 carboxy 4 methylthiazol 5 ylethyl phosphate isomerase (R_rxn16823), EC 5.3.99.10
   2-[(2R,5Z)-2-Carboxy-4-methylthiazol-5(2H)-ylidene]ethyl phosphate → 2-(2-Carboxy-4-methylthiazol-5-yl)ethyl phosphate  (cytosol)
   Genes: Flavobacterium_sp._S1_bc01__testmultiplegenomes.RAST.CDS.1897